Oxidative phosphorylation in Wolbachia pipientis

Class: Energy metabolism. Proteins placed by automatic annotation (unreviewed entries).

Member: cytochrome-c oxidase (EC 7.1.1.9). Genes: BIY23_03255 (A0A1E7QJB6)
  4 Fe(II)-[cytochrome c] + O2 + 8 H(+)(in) = 4 Fe(III)-[cytochrome c] + 2 H2O + 4 H(+)(out) [RHEA:11436]
